# Selenocompound metabolism - Bifidobacterium indicum
KEGG pathway bii00450
Organism: Bifidobacterium indicum (Prokaryotes > Bacteria > Actinomycetota > Bifidobacterium)
Genes are placed on KEGG's reference pathway by orthology. The organism may not use every step.
Class: Metabolism > Metabolism of other amino acids

Reactions
  L-Selenocysteine => L-Alanine + Hydrogen selenide. L-Selenocysteine + Reduced acceptor <=> Hydrogen selenide + L-Alanine + Acceptor (R03599, EC 4.4.1.16). Catalysed by cysteine desulfurase / selenocysteine lyase: BINDI_0695.
  L-Selenocystathionine => Selenohomocysteine. L-Selenocystathionine + H2O <=> Selenohomocysteine + Ammonia + Pyruvate (R04941, EC 4.4.1.13). Catalysed by cysteine-S-conjugate beta-lyase: BINDI_0998.
  Selenohomocysteine => L-Selenomethionine. Selenohomocysteine + 5-Methyltetrahydropteroyltri-L-glutamate <=> L-Selenomethionine + Tetrahydropteroyltri-L-glutamate (R09365, EC 2.1.1.14). Catalysed by 5-methyltetrahydropteroyltriglutamate--homocysteine methyltransferase: BINDI_0669.
  L-Selenomethionine => Selenomethionyl-tRNA(Met). ATP + L-Selenomethionine + tRNA(Met) <=> AMP + Diphosphate + Selenomethionyl-tRNA(Met) (R04773, EC 6.1.1.10). Catalysed by methionyl-tRNA synthetase: BINDI_0105.
  Selenite => Hydrogen selenide. Hydrogen selenide + 3 NADP+ + 3 H2O <=> Selenite + 3 NADPH + 5 H+ (R03596, EC 1.8.1.9). Catalysed by thioredoxin reductase (NADPH): BINDI_0023, BINDI_1358.
  Methylselenic acid => Methaneselenol. 2 NADPH + 2 H+ + Methylselenic acid <=> 2 NADP+ + 2 H2O + Methaneselenol (R09372, EC 1.8.1.9). Catalysed by thioredoxin reductase (NADPH): BINDI_0023, BINDI_1358.
